Pathway: Sulfur relay system - Cytobacillus gottheilii
KEGG pathway cgot04122
Organism: Cytobacillus gottheilii (Prokaryotes > Bacteria > Bacilli > Cytobacillus)
Projected from a reference pathway through KEGG orthologs, so not all of it need apply to this organism.
Only part of this genome's gene assignments is listed here.
Class: Genetic Information Processing > Folding, sorting and degradation

Ubiquitin and ubiquitin-like proteins (Ubls) are signalling messengers that control many cellular functions, such as cell proliferation, apoptosis, and DNA repair. It is suggested that Ub-protein modification evolved from prokaryotic sulfurtransfer systems. Molybdenum cofactor (Moco) and thiamin are sulfur-containing cofactors whose biosynthesis includes a key sulfur transfer step that uses unique sulfur carrier proteins, MoaD and ThiS. Ubiquitin, MoaD, and ThiS are all structurally related proteins whose C-termini are activated through adenylation by homologous E1-like enzymes. s2T biosynthesis may share similar chemistry with Moco and thiamin synthesis. In Saccharomyces cerevisiae, Urm1 and Uba4 function as part of a ubl protein conjugation system, though they have sequence homology to bacterial sulfur-transfer enzymes and the ability to function in sulfur transfer.

Interactions and regulation (reference wiring, genes placed by orthology)
* J1899_15860 [iscS]/J1899_16985 [iscS] activates J1899_13815 [TST].
* moaD activates J1899_21260 [MOCS2B].
* J1899_15860 [iscS]/J1899_16985 [iscS] activates thiI.
* thiI binds J1899_01415 [thiF]/J1899_02375 [thiF]/J1899_21250 [thiF].
* thiS activates J1899_01415 [thiF]/J1899_02375 [thiF]/J1899_21250 [thiF].

Genes
* mnmA (J1899_15855): tRNA 2-thiouridine(34) synthase MnmA [K00566; EC 2.8.1.13]
* J1899_13815: sulfurtransferase [K01011; EC 2.8.1.1, 2.8.1.2]
* J1899_01415: ThiF family adenylyltransferase [K03148; EC 2.7.7.73]
* J1899_02375: hypothetical protein [K03148; EC 2.7.7.73]
* J1899_21250: ThiF family adenylyltransferase [K03148; EC 2.7.7.73]
* thiI (J1899_16980): tRNA 4-thiouridine(8) synthase ThiI [K03151; EC 2.8.1.4]
* thiS (J1899_01405): sulfur carrier protein [K03154]
* J1899_21260: molybdenum cofactor biosynthesis protein MoaE [K03635; EC 2.8.1.12]
* moaD (J1899_21255): sulfur-carrier protein [K03636]
* moaC (J1899_02115): cyclic pyranopterin monophosphate synthase MoaC [K03637; EC 4.6.1.17]
* J1899_16910: MogA/MoaB family molybdenum cofactor biosynthesis protein [K03638; EC 2.7.7.75]
* moaA (J1899_07380): GTP 3',8-cyclase MoaA [K03639; EC 4.1.99.22]
* J1899_15860: cysteine desulfurase [K04487; EC 2.8.1.7]
* J1899_16985: cysteine desulfurase [K04487; EC 2.8.1.7]
